S-adenosyl-L-methionine biosynthesis in Nitratireductor indicus C115

Class: Amino-acid biosynthesis. Proteins placed by automatic annotation (unreviewed entries).

Other members. Genes: NA8A_00890 (K2P2B6)
